D-glucarate degradation in Lentzea tibetensis

Class: Carbohydrate acid metabolism. Proteins placed by automatic annotation (unreviewed entries).

Sub-pathway: 2,5-dioxopentanoate from D-glucarate
Step 2 of 2: 5-dehydro-4-deoxyglucarate dehydratase (EC 4.2.1.41). Genes: FKR81_25475 (A0A563ENZ9)
  5-dehydro-4-deoxy-D-glucarate + H(+) = 2,5-dioxopentanoate + CO2 + H2O [RHEA:24608]
